Organism: Pyrolobus fumarii 1A. Proteins placed by automatic annotation (unreviewed entries).

Member: tRNA-guanine(15) transglycosylase (EC 2.4.2.48). Genes: tgtA (Pyrfu_0098, G0EEC9)
  guanosine(15) in tRNA + 7-cyano-7-carbaguanine = 7-cyano-7-carbaguanosine(15) in tRNA + guanine [RHEA:43164]

Pathway: archaeosine-tRNA biosynthesis (trna modification) in Pyrolobus fumarii 1A.
